Hypericibacter-adhaerens (paromita98/RECONSTRUCTION-OF-GENOME-SCALE-METABOLIC-MODEL): acetaldehyde biosynthesis I
Organism: Hypericibacter adhaerens
17 reactions and 3 genes.

1. Ethanol:NAD+ oxidoreductase (rxn00543_c0), EC 1.1.1.1
   NAD + Ethanol <=> H+ + NADH + Acetaldehyde  (cytosol)
   Genes: NZ_CP042582_1_1403109_1404215
   KEGG R00754; MetaNetX MNXR95725

2. Glycerol:NAD+ oxidoreductase (rxn00763_c0), EC 1.1.1.21, 1.1.1.139
   NAD + Glycerol <=> H+ + NADH + D-Glyceraldehyde  (cytosol)
   Genes: NZ_CP042582_1_1403109_1404215 or NZ_CP042582_1_4538686_4539510 or NZ_CP042582_1_4682220_4681402
   KEGG R01036; MetaNetX MNXR95709

3. Retinol:NAD+ oxidoreductase (rxn01530_c0), EC 1.1.1.1
   NAD + Retinol <=> H+ + NADH + Retinal  (cytosol)
   Genes: NZ_CP042582_1_1403109_1404215
   KEGG R02124; MetaNetX MNXR103439

4. Propane-1,3-diol:NAD+ 1-oxidoreductase (rxn01710_c0), EC 1.1.1.1
   H+ + NADH + Propanal <=> NAD + Optal  (cytosol)
   Genes: NZ_CP042582_1_1403109_1404215
   KEGG R02377; MetaNetX MNXR95727

5. Phenylethylalcohol:NAD+ oxidoreductase (rxn01902_c0), EC 1.1.1.1
   NAD + 2-phenylethanol <=> H+ + NADH + alpha-Tolualdehyde  (cytosol)
   Genes: NZ_CP042582_1_1403109_1404215
   KEGG R02611; MetaNetX MNXR95722

6. 4-Hydroxyphenylethanol:NAD+ oxidoreductase (rxn02996_c0), EC 1.1.1.1
   NAD + Tyrosol <=> H+ + NADH + 4-Hydroxyphenylacetaldehyde  (cytosol)
   Genes: NZ_CP042582_1_1403109_1404215
   KEGG R04304; MetaNetX MNXR108795

7. rxn03282 (rxn03282_c0), EC 1.1.1.1
   NAD + 5beta-Cholestane-3alpha,7alpha,26-triol <=> H+ + NADH + 3alpha,7alpha-Dihydroxy-5beta-cholestan-26-al  (cytosol)
   Genes: NZ_CP042582_1_1403109_1404215
   KEGG R04805; MetaNetX MNXR109129

8. 3,4-Dihydroxyphenylethyleneglycol:NAD+ oxidoreductase (rxn03333_c0), EC 1.1.1.1
   NAD + 3,4-Dihydroxyphenylethyleneglycol <=> H+ + NADH + 3,4-Dihydroxymandelaldehyde  (cytosol)
   Genes: NZ_CP042582_1_1403109_1404215
   KEGG R04880; MetaNetX MNXR94833

9. 3-Methylbutanol:NAD(P) oxidoreductase (rxn03955_c0), EC 1.1.1.1
   NAD + Isoamyl alcohol <=> H+ + NADH + 3-Methylbutanal  (cytosol)
   Genes: NZ_CP042582_1_1403109_1404215
   MetaNetX MNXR95720

10. 1-hydroxymethylnaphthalene:NAD+ oxidoreductase (rxn04726_c0), EC 1.1.1.1
   NAD + 1-Naphthalenemethanol <=> H+ + NADH + 1-Naphthaldehyde  (cytosol)
   Genes: NZ_CP042582_1_1403109_1404215
   KEGG R06917; MetaNetX MNXR110642

11. (2-naphthyl)methanol:NAD+ oxidoreductase (rxn04736_c0), EC 1.1.1.1
   NAD + (2-Naphthyl)methanol <=> H+ + NADH + 2-Naphthaldehyde  (cytosol)
   Genes: NZ_CP042582_1_1403109_1404215
   KEGG R06927; MetaNetX MNXR110652

12. Trichloroethanol:NAD+ oxidoreductase (rxn04908_c0), EC 1.1.1.1
   H+ + NADH + Chloral hydrate => H2O + NAD + Trichloroethanol  (cytosol)
   Genes: NZ_CP042582_1_1403109_1404215
   KEGG R07105; MetaNetX MNXR110813

13. alcophosphamide:NAD+ oxidoreductase (rxn11809_c0), EC 1.1.1.1
   H+ + NADH + Aldophosphamide <=> NAD + Alcophosphamide  (cytosol)
   Genes: NZ_CP042582_1_1403109_1404215
   KEGG R08281; MetaNetX MNXR111836

14. 2-phenyl-1,3-propanediol monocarbamate:NAD+ oxidoreductase (rxn11834_c0), EC 1.1.1.1
   NAD + 2-Phenyl-1,3-propanediol monocarbamate <=> H+ + NADH + 3-Carbamoyl-2-phenylpropionaldehyde  (cytosol)
   Genes: NZ_CP042582_1_1403109_1404215
   KEGG R08306; MetaNetX MNXR111858

15. 4-hydroxy-5-phenyltetrahydro-1,3-oxazin-2-one:NAD+ oxidoreductase (rxn11838_c0), EC 1.1.1.1
   NAD + 4-Hydroxy-5-phenyltetrahydro-1,3-oxazin-2-one <=> H+ + NADH + 5-Phenyl-1,3-oxazinane-2,4-dione  (cytosol)
   Genes: NZ_CP042582_1_1403109_1404215
   KEGG R08310; MetaNetX MNXR111862

16. trans-3-Chloro-2-propene-1-ol:NAD+ oxidoreductase (rxn14054_c0), EC 1.1.1.1
   NAD + trans-3-Chloro-2-propene-1-ol <=> H+ + NADH + 3-Chloroallyl aldehyde  (cytosol)
   Genes: NZ_CP042582_1_1403109_1404215
   KEGG R05233; MetaNetX MNXR109409

17. cis-3-Chloro-2-propene-1-ol:NAD+ oxidoreductase (rxn14089_c0), EC 1.1.1.1
   NAD + cis-3-Chloro-2-propene-1-ol <=> H+ + NADH + cis-3-Chloroallyl aldehyde  (cytosol)
   Genes: NZ_CP042582_1_1403109_1404215
   KEGG R05234; MetaNetX MNXR109410

Genes: NZ_CP042582_1_1403109_1404215, NZ_CP042582_1_4538686_4539510, NZ_CP042582_1_4682220_4681402